L-valine biosynthesis in Corynebacterium haematomassiliense

Class: Amino-acid biosynthesis. Proteins placed by automatic annotation (unreviewed entries).

Sub-pathway: L-valine from pyruvate
Step 1 of 4: acetolactate synthase (EC 2.2.1.6). Genes: H0193_01755 (A0A7W2E9D4), H0193_08175 (A0A7W2EBY3), ilvN (H0193_01760, A0A7W2I2Y4)
  2 pyruvate + H(+) = (2S)-2-acetolactate + CO2 [RHEA:25249]
Step 2 of 4: ketol-acid reductoisomerase (NADP(+)) (EC 1.1.1.86); ketol-acid reductoisomerase [NAD(P)(+)] (EC 1.1.1.383). Genes: ilvC (H0193_01765, A0A7W2I327)
  (2R)-2,3-dihydroxy-3-methylbutanoate + NADP(+) = (2S)-2-acetolactate + NADPH + H(+) [RHEA:22068]
  (2R,3R)-2,3-dihydroxy-3-methylpentanoate + NADP(+) = (S)-2-ethyl-2-hydroxy-3-oxobutanoate + NADPH + H(+) [RHEA:13493]
Step 3 of 4: dihydroxy-acid dehydratase (EC 4.2.1.9). Genes: ilvD (H0193_01745, A0A7W2E9D9)
  (2R)-2,3-dihydroxy-3-methylbutanoate = 3-methyl-2-oxobutanoate + H2O [RHEA:24809]
  (2R,3R)-2,3-dihydroxy-3-methylpentanoate = (S)-3-methyl-2-oxopentanoate + H2O [RHEA:27694]
Step 4 of 4: branched-chain-amino-acid transaminase (EC 2.6.1.42). Genes: H0193_04595 (A0A7W2EAH9)
  L-isoleucine + 2-oxoglutarate = (S)-3-methyl-2-oxopentanoate + L-glutamate [RHEA:24801]
  L-valine + 2-oxoglutarate = 3-methyl-2-oxobutanoate + L-glutamate [RHEA:24813]
  L-leucine + 2-oxoglutarate = 4-methyl-2-oxopentanoate + L-glutamate [RHEA:18321]
